DUMP biosynthesis in Mycolicibacterium llatzerense

Class: Pyrimidine metabolism. Proteins placed by automatic annotation (unreviewed entries).

Sub-pathway: dUMP from dCTP
Step 1 of 1: dCTP deaminase (dUMP-forming) (EC 3.5.4.30). Genes: dcd (TL10_25705, A0A0D1IXY2)
  dCTP + 2 H2O = dUMP + NH4(+) + diphosphate [RHEA:19205]

Sub-pathway: dUMP from dCTP (dUTP route)
Step 2 of 2: dUTP diphosphatase (EC 3.6.1.23). Genes: dut (TL10_15220, A0A0D1LCS7)
  dUTP + H2O = dUMP + diphosphate + H(+) [RHEA:10248]
